# Streptomycin biosynthesis - Shewanella bicestrii
KEGG pathway sbj00521
Organism: Shewanella bicestrii (Prokaryotes > Bacteria > other Gammaproteobacteria > Shewanella)
Derived from the reference map by orthology, which does not show that the pathway is active here.
Class: Metabolism > Biosynthesis of other secondary metabolites

Streptomycin is an aminocyclitol-aminoglycoside antibiotic produced by Streptomyces griseus. Streptomycin consists of aminocyclitol (streptidine), 6-deoxyhexose (streptose), and N-methyl-L-glucosamine moieties, which are formed by independent biosynthetic pathways. All of the moieties are derived from D-glucose. The streptidine moiety is synthesized via myo-inositol, which is then oxidized at C-1 and transaminated to give scyllo-inosamine. After phosphorylation, the compound is transamidinated by arginine. The same procedure is repeated at the C-3 position. The streptose moiety is made from D-glucose via a dTDP-glucose pathway. The exact biosynthetic route for the N-methyl-L-glucosamine moiety is unknown, though the biosynthetic gene cluster have been proposed.

## dTDP-L-Rha biosynthesis, Glc-1P => dTDP-L-Rha (module M00793, complete in this genome)
Step 1: D-Glucose 1-phosphate => dTDP-glucose. dTTP + D-Glucose 1-phosphate <=> Diphosphate + dTDP-glucose (R02328, EC 2.7.7.24). Catalysed by glucose-1-phosphate thymidylyltransferase: rfbA (CF168_13990).
Step 2: dTDP-glucose => dTDP-4-oxo-6-deoxy-D-glucose. dTDP-glucose <=> dTDP-4-oxo-6-deoxy-D-glucose + H2O (R06513, EC 4.2.1.46). Catalysed by dTDP-glucose 4,6-dehydratase: rfbB (CF168_13905), rfbB (CF168_13995).
Step 3: dTDP-4-oxo-6-deoxy-D-glucose <=> dTDP-4-dehydro-beta-L-rhamnose (R06514, EC 5.1.3.13). Catalysed by dTDP-4-dehydrorhamnose 3,5-epimerase: rfbC (CF168_13885).
Step 4: dTDP-4-dehydro-beta-L-rhamnose => dTDP-L-rhamnose. dTDP-L-rhamnose + NADP+ <=> dTDP-4-dehydro-beta-L-rhamnose + NADPH + H+ (R02777, EC 1.1.1.133). Catalysed by dTDP-4-dehydrorhamnose reductase: rfbD (CF168_06935), CF168_02250.

## Further reactions
* D-Glucose 1-phosphate <=> D-Glucose 6-phosphate (R08639, EC 5.4.2.2). Catalysed by phosphoglucomutase: CF168_10080.
* 1D-myo-Inositol 3-phosphate => myo-Inositol. 1D-myo-Inositol 3-phosphate + H2O <=> myo-Inositol + Orthophosphate (R01187, EC 3.1.3.25). Catalysed by myo-inositol-1(or 4)-monophosphatase: CF168_09390.

## Modules complete in this genome
* dTDP-L-Rha biosynthesis, Glc-1P => dTDP-L-Rha (M00793)
